Tricarboxylic acid cycle in Paracoccus aurantiacus

Class: Carbohydrate metabolism. Proteins placed by automatic annotation (unreviewed entries).

Sub-pathway: isocitrate from oxaloacetate
Step 1 of 2: citrate synthase (unknown stereospecificity) (EC 2.3.3.16); citrate (Si)-synthase (EC 2.3.3.1). Genes: gltA (FQV27_04350, A0A5C6SBU1)
  oxaloacetate + acetyl-CoA + H2O = citrate + CoA + H(+) [RHEA:16845]
Step 1 of 2: citrate synthase (unknown stereospecificity) (EC 2.3.3.16); citrate (Si)-synthase (EC 2.3.3.1); 2-methylcitrate synthase (EC 2.3.3.5). Genes: prpC (FQV27_09005, A0A5C6S3N1)
  oxaloacetate + acetyl-CoA + H2O = citrate + CoA + H(+) [RHEA:16845]
  propanoyl-CoA + oxaloacetate + H2O = (2S,3S)-2-methylcitrate + CoA + H(+) [RHEA:23780]
Step 2 of 2: aconitate hydratase (EC 4.2.1.3); 2-methylisocitrate dehydratase (EC 4.2.1.99). Genes: acnA (FQV27_08180, A0A5C6S8H4)
  citrate = D-threo-isocitrate [RHEA:10336]
  (2S,3R)-3-hydroxybutane-1,2,3-tricarboxylate = 2-methyl-cis-aconitate + H2O [RHEA:17941]

Sub-pathway: succinate from succinyl-CoA (ligase route)
Step 1 of 1: succinate--CoA ligase (ADP-forming) (EC 6.2.1.5); succinate--CoA ligase (GDP-forming) (EC 6.2.1.4). Genes: sucD (FQV27_11935, A0A5C6S1F0)
  succinate + ATP + CoA = succinyl-CoA + ADP + phosphate [RHEA:17661]
  GTP + succinate + CoA = succinyl-CoA + GDP + phosphate [RHEA:22120]
Step 1 of 1: succinate--CoA ligase (ADP-forming) (EC 6.2.1.5); succinate--CoA ligase (GDP-forming) (EC 6.2.1.4); malate--CoA ligase (EC 6.2.1.9). Genes: sucC (FQV27_11945, A0A5C6S260)
  succinate + ATP + CoA = succinyl-CoA + ADP + phosphate [RHEA:17661]
  GTP + succinate + CoA = succinyl-CoA + GDP + phosphate [RHEA:22120]
  (S)-malate + ATP + CoA = (S)-malyl-CoA + ADP + phosphate [RHEA:26193]

Sub-pathway: fumarate from succinate (eukaryal route)
Step 1 of 1: succinate dehydrogenase (EC 1.3.5.1). Genes: FQV27_11995 (A0A5C6S2K6), FQV27_11980 (A0A5C6S5C7)
  a quinone + succinate = fumarate + a quinol [RHEA:40523]

Sub-pathway: (S)-malate from fumarate
Step 1 of 1: fumarate hydratase (EC 4.2.1.2). Genes: fumC (FQV27_05285, A0A5C6SA44)
  (S)-malate = fumarate + H2O [RHEA:12460]
